Carbohydrate metabolism > nucleotide sugar biosynthesis > UDP-N-acetylglucosamine biosynthesis > salvage biosynthesis > N-acetylglucosamine kinase
Zea mays, MapMan bin assignment (PLAZA 5.0)

Identifier: 3.13.9.2.1
Parent bin: Carbohydrate metabolism > nucleotide sugar biosynthesis > UDP-N-acetylglucosamine biosynthesis > salvage biosynthesis

Genes assigned to this bin (3):
- LOC100285773 (ATPase)
- LOC100283486 (ATPase)
- LOC103644041 (N-acetyl-D-glucosamine kinase pseudogene)
